Pathway: Arginine biosynthesis - Myxococcus xanthus
KEGG pathway mxa00220
Organism: Myxococcus xanthus (Prokaryotes > Bacteria > Myxococcota > Myxococcus)
The steps and any description are KEGG's general ones. This genome's genes are matched to them by orthology.
Class: Metabolism > Amino acid metabolism

Arginine biosynthesis, glutamate => acetylcitrulline => arginine (module M00845, partly present)
Step 1: L-Glutamate => N-Acetyl-L-glutamate. Reaction R00259. No gene is listed for this step.
Step 2: N-Acetyl-L-glutamate => N-Acetyl-L-glutamate 5-phosphate. ATP + N-Acetyl-L-glutamate <=> ADP + N-Acetyl-L-glutamate 5-phosphate (R02649, EC 2.7.2.8). Catalysed by acetylglutamate kinase: argB (MXAN_5105).
Step 3: N-Acetyl-L-glutamate 5-phosphate => N-Acetyl-L-glutamate 5-semialdehyde. Reaction R03443. No gene is listed for this step.
Step 4: N-Acetyl-L-glutamate 5-semialdehyde => N-Acetylornithine. N-Acetylornithine + 2-Oxoglutarate <=> N-Acetyl-L-glutamate 5-semialdehyde + L-Glutamate (R02283, EC 2.6.1.11). Catalysed by acetylornithine/N-succinyldiaminopimelate aminotransferase: argD (MXAN_3014).
Step 5: N-Acetylornithine + Carbamoyl phosphate => N-Acetyl-L-citrulline. Carbamoyl phosphate + N-Acetylornithine <=> Orthophosphate + N-Acetyl-L-citrulline (R07245, EC 2.1.3.9). Catalysed by N-acetylornithine carbamoyltransferase: argF (MXAN_5104).
Step 6: N-Acetyl-L-citrulline => L-Citrulline. N-Acetyl-L-citrulline + H2O <=> Acetate + L-Citrulline (R09107, EC 3.5.1.16). Catalysed by acetylornithine deacetylase: MXAN_5106, argE (MXAN_1012).
Step 7: L-Citrulline + L-Aspartate => N-(L-Arginino)succinate. ATP + L-Citrulline + L-Aspartate <=> AMP + Diphosphate + N-(L-Arginino)succinate (R01954, EC 6.3.4.5). Catalysed by argininosuccinate synthase: argG (MXAN_5108).
Step 8: N-(L-Arginino)succinate => L-Arginine + Fumarate. N-(L-Arginino)succinate <=> Fumarate + L-Arginine (R01086, EC 4.3.2.1). Catalysed by argininosuccinate lyase: argH (MXAN_5107).

Ornithine-ammonia cycle (module M00978, partly present)
Step 1: Ammonia => L-Glutamine. ATP + L-Glutamate + Ammonia <=> ADP + Orthophosphate + L-Glutamine (R00253, EC 6.3.1.2). Catalysed by glutamine synthetase: glnA (MXAN_0912), MXAN_5630.
Step 2: L-Glutamine => Carbamoyl phosphate. 2 ATP + L-Glutamine + HCO3- + H2O <=> 2 ADP + Orthophosphate + L-Glutamate + Carbamoyl phosphate (R00575, EC 6.3.5.5). Catalysed by carbamoyl-phosphate synthase large subunit: carB (MXAN_3388); carbamoyl-phosphate synthase small subunit: carA (MXAN_3512).
Step 3: Carbamoyl phosphate => L-Citrulline. Reaction R01398. No gene is listed for this step.
Step 4: L-Citrulline => N-(L-Arginino)succinate. Reaction R01954 (argG), as in step 7 of module M00845.
Step 5: N-(L-Arginino)succinate => L-Arginine. Reaction R01086 (argH), as in step 8 of module M00845.
Step 6: L-Arginine => CO2 + Ammonia. L-Arginine + 2 H2O <=> L-Ornithine + CO2 + 2 Ammonia (R13308, EC 3.5.3.27). Catalysed by arginine dihydrolase: MXAN_6903.

Further reactions
* N-Acetylornithine => L-Ornithine. N-Acetylornithine + H2O <=> Acetate + L-Ornithine (R00669, EC 3.5.1.16). Catalysed by acetylornithine deacetylase: MXAN_5106, argE.
* LysW-L-glutamyl 5-phosphate => LysW-L-glutamate 5-semialdehyde. LysW-L-glutamyl 5-phosphate + NADPH + H+ <=> LysW-L-glutamate 5-semialdehyde + NADP+ + Orthophosphate (R10931, EC 1.2.1.106). Catalysed by [amino group carrier protein]-6-phospho-L-2-aminoadipate/5-phospho-L-glutamate reductase: argC (MXAN_5110).
* L-Glutamate <=> Ammonia. L-Glutamate + NAD+ + H2O <=> 2-Oxoglutarate + Ammonia + NADH + H+ (R00243, EC 1.4.1.3). Catalysed by glutamate dehydrogenase (NAD(P)+): MXAN_4327, gdhA (MXAN_5873).
* L-Glutamate <=> Ammonia. L-Glutamate + NADP+ + H2O <=> 2-Oxoglutarate + Ammonia + NADPH + H+ (R00248, EC 1.4.1.3). Catalysed by glutamate dehydrogenase (NAD(P)+): MXAN_4327, gdhA.
* L-Arginine <=> L-Citrulline. L-Arginine + H2O <=> L-Citrulline + Ammonia (R00552, EC 3.5.3.6). Catalysed by arginine deiminase: MXAN_4401.
* L-Glutamine => Ammonia. L-Glutamine + H2O <=> L-Glutamate + Ammonia (R00256, EC 6.3.5.5). Catalysed by carbamoyl-phosphate synthase large subunit: carB; carbamoyl-phosphate synthase small subunit: carA.
* 2-Oxoglutarate => L-Glutamate. L-Alanine + 2-Oxoglutarate <=> Pyruvate + L-Glutamate (R00258, EC 2.6.1.2). Catalysed by alanine-synthesizing transaminase: MXAN_1261.
* 2-Oxoglutarate => L-Glutamate. L-Aspartate + 2-Oxoglutarate <=> Oxaloacetate + L-Glutamate (R00355, EC 2.6.1.1). Catalysed by aspartate aminotransferase: MXAN_3386, MXAN_0531.

Compounds on the reference map, across all species
CO2; Ammonia; L-Glutamate; 2-Oxoglutarate; L-Aspartate; L-Arginine; L-Glutamine; L-Ornithine; Urea; Fumarate; Carbamoyl phosphate; L-Citrulline; N-Acetylornithine; N-Acetyl-L-glutamate; Urea-1-carboxylate; N-Acetyl-L-glutamate 5-semialdehyde; N-(L-Arginino)succinate; N-Acetyl-L-glutamate 5-phosphate; N-Acetyl-L-citrulline; LysW-L-glutamate; LysW-L-glutamyl 5-phosphate; LysW-L-glutamate 5-semialdehyde; LysW-L-ornithine

Related pathways
* Citrate cycle (TCA cycle); Pyrimidine metabolism; Alanine, aspartate and glutamate metabolism; Arginine and proline metabolism; D-Amino acid metabolism; Nitrogen metabolism
